Valine, leucine and isoleucine degradation in Tribolium castaneum
Subsystem of Path2Models BMID000000141103, a genome-scale metabolic model of Tribolium castaneum. It holds 36 reactions and 35 genes.
The model assigns no subsystems; reactions are grouped by the KEGG pathway of their KEGG reaction, so a group may be only a fragment of its pathway. Arrows are two-way because the pipeline did not curate directions.

1. succinyl-CoA:acetoacetate CoA-transferase, EC 2.8.3.5
   acetoacetate + succinyl-CoA(5-) <=> acetoacetyl-CoA(4-) + succinate(2-)  (intracellular)
   Genes: SCOT
   KEGG R00410

2. Acetyl-CoA:acetyl-CoA C-acetyltransferase, EC 2.3.1.16, 2.3.1.9
   CoA + acetoacetyl-CoA(4-) <=> 2 acetyl-CoA(4-)  (intracellular)
   Genes: Acat2 or Acat1
   KEGG R00238

3. acetyl-CoA:acetoacetyl-CoA C-acetyltransferase (thioester-hydrolysing, carboxymethyl-forming), EC 2.3.3.10, 4.1.3.5
   H(+) + CoA + (3S)-3-hydroxy-3-methylglutaryl-CoA(5-) <=> acetoacetyl-CoA(4-) + H2O + acetyl-CoA(4-)  (intracellular)
   Genes: Hmgs
   KEGG R01978

4. (S)-3-hydroxy-3-methylglutaryl-CoA acetoacetate-lyase (acetyl-CoA-forming), EC 4.1.3.4
   acetoacetate + acetyl-CoA(4-) <=> (3S)-3-hydroxy-3-methylglutaryl-CoA(5-)  (intracellular)
   Genes: Hmgcl
   KEGG R01360

5. (S)-3-Hydroxy-3-methylglutaryl-CoA hydro-lyase (trans-3-methylglutaconyl-CoA-forming), EC 4.2.1.18
   H2O + 3-methylglutaconyl-CoA <=> (3S)-3-hydroxy-3-methylglutaryl-CoA(5-)  (intracellular)
   Genes: LOC659113
   KEGG R02085

6. acetyl-CoA:propanoyl-CoA 2-C-acetyltransferase, EC 2.3.1.16, 2.3.1.9
   CoA + 2-methylacetoacetyl-CoA(4-) <=> acetyl-CoA(4-) + propionyl-CoA(4-)  (intracellular)
   Genes: yip2 or Mtpbeta
   KEGG R00927

7. Propanoyl-CoA:carbon-dioxide ligase (ADP-forming), EC 6.4.1.3
   H(+) + (S)-methylmalonyl-CoA(5-) + ADP + phosphate <=> ATP + bicarbonate + propionyl-CoA(4-)  (intracellular)
   Genes: LOC661503 or LOC663547
   KEGG R01859

8. 3-Methylcrotonoyl-CoA:carbon-dioxide ligase (ADP-forming), EC 6.4.1.4
   H(+) + ADP + phosphate + 3-methylglutaconyl-CoA <=> ATP + 3-methylbut-2-enoyl-CoA + bicarbonate  (intracellular)
   Genes: Mccc1 or Mccc2
   KEGG R04138

9. 3-Hydroxyisopentyl-CoA hydro-lyase, EC 4.2.1.17
   H2O + 3-methylbut-2-enoyl-CoA <=> 3-hydroxyisovaleryl-CoA  (intracellular)
   Genes: LOC660433 or Mtpalpha
   KEGG R04137

10. 3-methylbutanoyl-CoA:(acceptor) 2,3-oxidoreductase, EC 1.3.8.4, 1.3.8.7, 1.3.99.10, 1.3.99.3
   H(+) + isovaleryl-CoA + FAD <=> H(+) + FADH2 + 3-methylbut-2-enoyl-CoA  (intracellular)
   Genes: Mcad
   KEGG R04095

11. (S)-Methylmalonate semialdehyde:NAD+ oxidoreductase (CoA-propanoylating), EC 1.2.1.27
   CoA + NAD(+) + (S)-methylmalonate semialdehyde <=> NADH(2-) + CO(2) + propionyl-CoA(4-)  (intracellular)
   Genes: LOC663091
   KEGG R00935

12. R07603, EC 1.2.4.4
   2 H(+) + (S)-3-methyl-2-oxovalerate + Thiamine diphosphate <=> CO(2) + 2-Methyl-1-hydroxybutyl-TPP  (intracellular)
   Genes: BckdhA or BckdhB
   KEGG R07603

13. R07604, EC 1.2.4.4
   H(+) + [Dihydrolipoyllysine-residue (2-methylpropanoyl)transferase] S-(2-methylbutanoyl)dihydrolipoyllysine + Thiamine diphosphate <=> 2-Methyl-1-hydroxybutyl-TPP + Enzyme N6-(lipoyl)lysine  (intracellular)
   Genes: BckdhA or BckdhB
   KEGG R07604

14. R07600, EC 1.2.4.4
   H(+) + [Dihydrolipoyllysine-residue (2-methylpropanoyl)transferase] S-(2-methylpropanoyl)dihydrolipoyllysine + Thiamine diphosphate <=> 2-Methyl-1-hydroxypropyl-TPP + Enzyme N6-(lipoyl)lysine  (intracellular)
   Genes: BckdhA or BckdhB
   KEGG R07600

15. R07599, EC 1.2.4.4
   2 H(+) + 3-methyl-2-oxobutanoate + Thiamine diphosphate <=> CO(2) + 2-Methyl-1-hydroxypropyl-TPP  (intracellular)
   Genes: BckdhA or BckdhB
   KEGG R07599

16. R07601, EC 1.2.4.4
   2 H(+) + 4-methyl-2-oxopentanoate + Thiamine diphosphate <=> CO(2) + 3-Methyl-1-hydroxybutyl-TPP  (intracellular)
   Genes: BckdhA or BckdhB
   KEGG R07601

17. R07602, EC 1.2.4.4
   H(+) + [Dihydrolipoyllysine-residue (2-methylpropanoyl)transferase] S-(3-methylbutanoyl)dihydrolipoyllysine + Thiamine diphosphate <=> 3-Methyl-1-hydroxybutyl-TPP + Enzyme N6-(lipoyl)lysine  (intracellular)
   Genes: BckdhA or BckdhB
   KEGG R07602

18. enzyme N6-(dihydrolipoyl)lysine:NAD+ oxidoreductase, EC 1.8.1.4
   H(+) + NADH(2-) + Enzyme N6-(lipoyl)lysine <=> dihydrolipoylprotein + NAD(+)  (intracellular)
   Genes: LOC659954 or LOC662219 or LOC663572
   KEGG R07618

19. (S)-2-methylbutanoyl-CoA:enzyme N6-(dihydrolipoyl)lysine S-(2-methylbutanoyl)transferase, EC 2.3.1.168
   dihydrolipoylprotein + 2-methylbutanoyl-CoA <=> CoA + [Dihydrolipoyllysine-residue (2-methylpropanoyl)transferase] S-(2-methylbutanoyl)dihydrolipoyllysine  (intracellular)
   Genes: Dbct
   KEGG R03174

20. 2-methylpropanoyl-CoA:enzyme N6-(dihydrolipoyl)lysine S-(2-methylpropanoyl)transferase, EC 2.3.1.168
   dihydrolipoylprotein + isobutyryl-CoA <=> CoA + [Dihydrolipoyllysine-residue (2-methylpropanoyl)transferase] S-(2-methylpropanoyl)dihydrolipoyllysine  (intracellular)
   Genes: Dbct
   KEGG R02662

21. 3-methylbutanoyl-CoA:enzyme N6-(dihydrolipoyl)lysine S-(3-methylbutanoyl)transferase, EC 2.3.1.168
   dihydrolipoylprotein + isovaleryl-CoA <=> CoA + [Dihydrolipoyllysine-residue (2-methylpropanoyl)transferase] S-(3-methylbutanoyl)dihydrolipoyllysine  (intracellular)
   Genes: Dbct
   KEGG R04097

22. 3-Hydroxy-2-methylpropanoate:NAD+ oxidoreductase, EC 1.1.1.31, 1.1.1.35
   3-hydroxy-2-isobutyrate + NAD(+) <=> H(+) + NADH(2-) + (S)-methylmalonate semialdehyde  (intracellular)
   Genes: LOC661810 or LOC663823
   KEGG R05066

23. (S)-Methylmalonate semialdehyde:NAD+ oxidoreductase, EC 1.2.1.3
   H2O + NAD(+) + (S)-methylmalonate semialdehyde <=> 2 H(+) + NADH(2-) + methylmalonate(2-)  (intracellular)
   Genes: Aldh or Aldh7A1 or LOC659438
   KEGG R03869

24. (2S,3S)-3-hydroxy-2-methylbutanoyl-CoA:NAD+ oxidoreductase, EC 1.1.1.178, 1.1.1.35
   H(+) + NADH(2-) + 2-methylacetoacetyl-CoA(4-) <=> (2S,3S)-3-hydroxy-2-methylbutanoyl-CoA(4-) + NAD(+)  (intracellular)
   Genes: scu or LOC661810
   KEGG R04203

25. (2S,3S)-3-Hydroxy-2-methylbutanoyl-CoA hydro-liase, EC 4.2.1.17
   H2O + 2-methylbut-2-enoyl-CoA <=> (2S,3S)-3-hydroxy-2-methylbutanoyl-CoA(4-)  (intracellular)
   Genes: LOC660433 or Mtpalpha
   KEGG R04204

26. L-leucine:NAD+ oxidoreductase (deaminating), EC 1.4.1.9
   H(+) + NADH(2-) + NH4(+) + 4-methyl-2-oxopentanoate <=> L-leucine zwitterion + H2O + NAD(+)  (intracellular)
   Genes: Bcat
   KEGG R01088

27. L-Leucine:2-oxoglutarate aminotransferase, EC 2.6.1.42, 2.6.1.6, 2.6.1.67
   4-methyl-2-oxopentanoate + L-glutamate <=> L-leucine zwitterion + 2-oxoglutarate  (intracellular)
   Genes: Bcat
   KEGG R01090

28. L-Valine:2-oxoglutarate aminotransferase, EC 2.6.1.42, 2.6.1.6
   3-methyl-2-oxobutanoate + L-glutamate <=> L-valine zwitterion + 2-oxoglutarate  (intracellular)
   Genes: Bcat
   KEGG R01214

29. L-Isoleucine:2-oxoglutarate aminotransferase, EC 2.6.1.42, 2.6.1.67
   2-oxoglutarate + L-isoleucine zwitterion <=> (S)-3-methyl-2-oxovalerate + L-glutamate  (intracellular)
   Genes: Bcat
   KEGG R02199

30. L-Isoleucine:oxygen oxidoreductase (deaminating), EC 1.4.3.2
   H2O + L-isoleucine zwitterion + dioxygen <=> NH4(+) + hydrogen peroxide + (S)-3-methyl-2-oxovalerate  (intracellular)
   Genes: Bcat
   KEGG R02197

31. L-Valine:NAD+ oxidoreductase(deaminating), EC 1.4.1.23, 1.4.1.9
   H(+) + NADH(2-) + NH4(+) + 3-methyl-2-oxobutanoate <=> L-valine zwitterion + H2O + NAD(+)  (intracellular)
   Genes: Bcat
   KEGG R01434

32. L-3-amino-isobutanoate:2-oxoglutarate aminotransferase, EC 2.6.1.22
   2-oxoglutarate + (S)-3-aminoisobutyric acid zwitterion <=> L-glutamate + (S)-methylmalonate semialdehyde  (intracellular)
   Genes: LOC100142274 or LOC656992
   KEGG R04188

33. 2-methylpropanoyl-CoA:(acceptor) 2,3-oxidoreductase, EC 1.3.8.1, 1.3.8.7, 1.3.99.-, 1.3.99.12
   AH2 + methacrylyl-CoA <=> isobutyryl-CoA + an oxidized electron acceptor  (intracellular)
   Genes: LOC657543 or LOC660569 or Mcad or Arc42
   KEGG R02661

34. (S)-2-methylbutanoyl-CoA:acceptor 2,3-oxidoreductase, EC 1.3.8.1, 1.3.8.7, 1.3.99.12, 1.3.99.2, 1.3.99.3
   AH2 + 2-methylbut-2-enoyl-CoA <=> 2-methylbutanoyl-CoA + an oxidized electron acceptor  (intracellular)
   Genes: LOC657543 or LOC660569 or Mcad or Arc42
   KEGG R03172

35. (S)-3-Hydroxyisobutyryl-CoA hydro-lyase, EC 4.2.1.17
   H2O + methacrylyl-CoA <=> (S)-3-hydroxyisobutyryl-CoA  (intracellular)
   Genes: LOC660433 or Mtpalpha
   KEGG R04224

36. (S)-3-Hydroxyisobutyryl-CoA hydrolase, EC 3.1.2.4
   H2O + (S)-3-hydroxyisobutyryl-CoA <=> H(+) + CoA + 3-hydroxy-2-isobutyrate  (intracellular)
   Genes: Hibch
   KEGG R05064